Organism: Sinosporangium album. Proteins placed by automatic annotation (unreviewed entries).

Member: D-alanine--D-alanine ligase (EC 6.3.2.4). Genes: ddl (SAMN05421505_11359, A0A1G8AZ59), ddl (SAMN05421505_12150, A0A1G8ETI9)
  2 D-alanine + ATP = D-alanyl-D-alanine + ADP + phosphate + H(+) [RHEA:11224]
Member: UDP-N-acetylmuramate dehydrogenase (EC 1.3.1.98). Genes: murB (SAMN05421505_104242, A0A1G7UH27)
  UDP-N-acetyl-alpha-D-muramate + NADP(+) = UDP-N-acetyl-3-O-(1-carboxyvinyl)-alpha-D-glucosamine + NADPH + H(+) [RHEA:12248]
Member: glutamate racemase (EC 5.1.1.3). Genes: murI (SAMN05421505_105145, A0A1G7V848)
  L-glutamate = D-glutamate [RHEA:12813]
Member: UDP-N-acetylmuramoyl-L-alanine--D-glutamate ligase (EC 6.3.2.9). Genes: murD (SAMN05421505_108127, A0A1G7XC56)
  UDP-N-acetyl-alpha-D-muramoyl-L-alanine + D-glutamate + ATP = UDP-N-acetyl-alpha-D-muramoyl-L-alanyl-D-glutamate + ADP + phosphate + H(+) [RHEA:16429]
Member: UDP-N-acetylglucosamine 1-carboxyvinyltransferase (EC 2.5.1.7). Genes: murA (SAMN05421505_1042, A0A1G7TX25)
  phosphoenolpyruvate + UDP-N-acetyl-alpha-D-glucosamine = UDP-N-acetyl-3-O-(1-carboxyvinyl)-alpha-D-glucosamine + phosphate [RHEA:18681]
Member: UDP-N-acetylmuramate--L-alanine ligase (EC 6.3.2.8). Genes: murC (SAMN05421505_108124, A0A1G7XC39)
  UDP-N-acetyl-alpha-D-muramate + L-alanine + ATP = UDP-N-acetyl-alpha-D-muramoyl-L-alanine + ADP + phosphate + H(+) [RHEA:23372]
Member: UDP-N-acetylmuramoyl-L-alanyl-D-glutamate--2,6-diaminopimelate ligase (EC 6.3.2.13). Genes: murE (SAMN05421505_108130, A0A1G7XCA0)
  UDP-N-acetyl-alpha-D-muramoyl-L-alanyl-D-glutamate + meso-2,6-diaminopimelate + ATP = UDP-N-acetyl-alpha-D-muramoyl-L-alanyl-gamma-D-glutamyl-meso-2,6-diaminopimelate + ADP + phosphate + H(+) [RHEA:23676]
Member: peptidoglycan glycosyltransferase (EC 2.4.99.28). Genes: rodA (SAMN05421505_14412, A0A1G8JMS6)
  [GlcNAc-(1->4)-Mur2Ac(oyl-L-Ala-gamma-D-Glu-L-Lys-D-Ala-D-Ala)](n)-di-trans,octa-cis-undecaprenyl diphosphate + beta-D-GlcNAc-(1->4)-Mur2Ac(oyl-L-Ala-gamma-D-Glu-L-Lys-D-Ala-D-Ala)-di-trans,octa-cis-undecaprenyl diphosphate = [GlcNAc-(1->4)-Mur2Ac(oyl-L-Ala-gamma-D-Glu-L-Lys-D-Ala-D-Ala)](n+1)-di-trans,octa-cis-undecaprenyl diphosphate + di-trans,octa-cis-undecaprenyl diphosphate + H(+) [RHEA:23708]
Member: UDP-N-acetylmuramoyl-tripeptide--D-alanyl-D-alanine ligase (EC 6.3.2.10). Genes: murF (SAMN05421505_108129, A0A1G7XCK5)
  D-alanyl-D-alanine + UDP-N-acetyl-alpha-D-muramoyl-L-alanyl-gamma-D-glutamyl-meso-2,6-diaminopimelate + ATP = UDP-N-acetyl-alpha-D-muramoyl-L-alanyl-gamma-D-glutamyl-meso-2,6-diaminopimeloyl-D-alanyl-D-alanine + ADP + phosphate + H(+) [RHEA:28374]
Member: phospho-N-acetylmuramoyl-pentapeptide-transferase (EC 2.7.8.13). Genes: mraY (SAMN05421505_108128, A0A1G7XCL4)
  UDP-N-acetyl-alpha-D-muramoyl-L-alanyl-gamma-D-glutamyl-meso-2,6-diaminopimeloyl-D-alanyl-D-alanine + di-trans,octa-cis-undecaprenyl phosphate = di-trans,octa-cis-undecaprenyl diphospho-N-acetyl-alpha-D-muramoyl-L-alanyl-D-glutamyl-meso-2,6-diaminopimeloyl-D-alanyl-D-alanine + UMP [RHEA:28386]
Member: lipid II isoglutaminyl synthase (glutamine-hydrolyzing) (EC 6.3.5.13). Genes: murT (SAMN05421505_104303, A0A1G7UL86)
  beta-D-GlcNAc-(1->4)-Mur2Ac(oyl-L-Ala-gamma-D-Glu-L-Lys-D-Ala-D-Ala)-di-trans,octa-cis-undecaprenyl diphosphate + L-glutamine + ATP + H2O = beta-D-GlcNAc-(1->4)-Mur2Ac(oyl-L-Ala-D-isoglutaminyl-L-Lys-D-Ala-D-Ala)-di-trans,octa-cis-undecaprenyl diphosphate + L-glutamate + ADP + phosphate + H(+) [RHEA:57928]
  beta-D-GlcNAc-(1->4)-Mur2Ac(oyl-L-Ala-gamma-D-O-P-Glu-L-Lys-D-Ala-D-Ala)-di-trans,octa-cis-undecaprenyl diphosphate + NH4(+) = beta-D-GlcNAc-(1->4)-Mur2Ac(oyl-L-Ala-D-isoglutaminyl-L-Lys-D-Ala-D-Ala)-di-trans,octa-cis-undecaprenyl diphosphate + phosphate + H(+) [RHEA:57932]
  beta-D-GlcNAc-(1->4)-Mur2Ac(oyl-L-Ala-gamma-D-Glu-L-Lys-D-Ala-D-Ala)-di-trans,octa-cis-undecaprenyl diphosphate + ATP = beta-D-GlcNAc-(1->4)-Mur2Ac(oyl-L-Ala-gamma-D-O-P-Glu-L-Lys-D-Ala-D-Ala)-di-trans,octa-cis-undecaprenyl diphosphate + ADP [RHEA:59488]
Other members. Genes: SAMN05421505_108189 (A0A1G7XH36), SAMN05421505_109166 (A0A1G7YAF6), SAMN05421505_11842 (A0A1G8DGJ2), murJ (SAMN05421505_12142, A0A1G8EST6), SAMN05421505_1722 (A0A1G8LMT8)

Pathway: peptidoglycan biosynthesis (cell wall biogenesis) in Sinosporangium album.
